Fatty acid beta-oxidation in Rhodococcus triatomae

Class: Lipid metabolism. Proteins placed by automatic annotation (unreviewed entries).

Member: enoyl-CoA hydratase (EC 4.2.1.17). Genes: SAMN05444695_11951 (A0A1G8S0A2)
  a (3S)-3-hydroxyacyl-CoA = a (2E)-enoyl-CoA + H2O [RHEA:16105]
  a 4-saturated-(3S)-3-hydroxyacyl-CoA = a (3E)-enoyl-CoA + H2O [RHEA:20724]
Member: 3-hydroxyacyl-CoA dehydrogenase (EC 1.1.1.35). Genes: SAMN05444695_105221 (A0A1G8IB36), SAMN05444695_106255 (A0A1G8JQ43), SAMN05444695_107218 (A0A1G8KPJ7)
  a (3S)-3-hydroxyacyl-CoA + NAD(+) = a 3-oxoacyl-CoA + NADH + H(+) [RHEA:22432]
